GNG7
Organism: Homo sapiens
Evidence: text mining, prediction, high-throughput screens or automatic expansion of pathway diagrams; not curated as such by hand
Identifier: O60262
Protein name: Guanine nucleotide-binding protein G(I)/G(S)/G(O) subunit gamma-7

Text-mined or predicted regulation:
1. ESR1 (Estrogen receptor) regulates transcription of GNG7 [HTRIdb, PAZAR, DoRothEA confidence D; PMID 18414489]
2. Transcription factors without a cited paper, each regulates transcription of GNG7: CEBPA, CTCF, E2F1, E2F4, EPAS1, ETS1, FOS, FOXA1, FOXP1, GATA2, GATA3, HNF4A, MITF, SPI1, STAT1, TFAP2C, VDR [PAZAR, DoRothEA confidence D]; EGR1 [JASPAR, PAZAR, DoRothEA confidence C]; GTF2B [ENCODE-proximal]; HSF1, MBD1 [ReMap, DoRothEA confidence D]